MapMan bin: Cellular respiration > glycolysis > methylglyoxal degradation > glutathione-independent glyoxalase (GLY-III)
Species: Triticum turgidum
Database: MapMan bin assignment (PLAZA 5.0)
Identifier: 2.1.2.3
Parent bin: Cellular respiration > glycolysis > methylglyoxal degradation

Genes assigned to this bin (2):
- TRITD2Av1G284370
- TRITD2Bv1G252080
